Pathway: Phenylalanine metabolism - Sulfitobacter dubius
KEGG pathway sdub00360
Organism: Sulfitobacter dubius (Prokaryotes > Bacteria > Alphaproteobacteria > Sulfitobacter)
Genes are placed on KEGG's reference pathway by orthology. The organism may not use every step.
Only part of this genome's gene assignments is listed here.
Class: Metabolism > Amino acid metabolism

Reactions
  Phenylacetic acid => Phenylacetyl-CoA. ATP + Phenylacetic acid + CoA <=> AMP + Diphosphate + Phenylacetyl-CoA (R02539, EC 6.2.1.30). Catalysed by phenylacetate-CoA ligase: paaK (R1T39_12095).
  Phenylacetyl-CoA => 2-(1,2-Epoxy-1,2-dihydrophenyl)acetyl-CoA. Phenylacetyl-CoA + Oxygen + NADPH + H+ <=> 2-(1,2-Epoxy-1,2-dihydrophenyl)acetyl-CoA + H2O + NADP+ (R09838, EC 1.14.13.149). Catalysed by ring-1,2-phenylacetyl-CoA epoxidase subunit PaaA: paaA (R1T39_11315); ring-1,2-phenylacetyl-CoA epoxidase subunit PaaB: paaB (R1T39_11310); ring-1,2-phenylacetyl-CoA epoxidase subunit PaaC: paaC (R1T39_11305); ring-1,2-phenylacetyl-CoA epoxidase subunit PaaD: paaD (R1T39_11300); ring-1,2-phenylacetyl-CoA epoxidase subunit PaaE: R1T39_11295.
  2-Oxepin-2(3H)-ylideneacetyl-CoA => 3-Oxo-5,6-dehydrosuberyl-CoA semialdehyde. 2-Oxepin-2(3H)-ylideneacetyl-CoA + H2O <=> 3-Oxo-5,6-dehydrosuberyl-CoA semialdehyde (R09836, EC 3.3.2.12). Catalysed by oxepin-CoA hydrolase / 3-oxo-5,6-dehydrosuberyl-CoA semialdehyde dehydrogenase: paaZ (R1T39_11290).
  3-Oxo-5,6-dehydrosuberyl-CoA semialdehyde => 3-Oxo-5,6-dehydrosuberyl-CoA. 3-Oxo-5,6-dehydrosuberyl-CoA semialdehyde + NADP+ + H2O <=> 3-Oxo-5,6-dehydrosuberyl-CoA + NADPH + H+ (R09820, EC 1.2.1.91). Catalysed by oxepin-CoA hydrolase / 3-oxo-5,6-dehydrosuberyl-CoA semialdehyde dehydrogenase: paaZ.
  Phenylacetyl-CoA => Phenylacetic acid. Phenylacetyl-CoA + H2O <=> Phenylacetic acid + CoA (R09840, EC 3.1.2.-). Catalysed by acyl-CoA thioesterase: paaI (R1T39_12100).
  Phenylpyruvate <=> L-Phenylalanine. L-Phenylalanine + 2-Oxoglutarate <=> Phenylpyruvate + L-Glutamate (R00694, EC 2.6.1.1). Catalysed by aspartate aminotransferase: R1T39_06540; aspartate aminotransferase: R1T39_11920.
  Phenylpyruvate => 2-Hydroxyphenylacetate. Phenylpyruvate + Oxygen <=> 2-Hydroxyphenylacetate + CO2 (R01372, EC 1.13.11.27). Catalysed by 4-hydroxyphenylpyruvate dioxygenase: hppD (R1T39_00590).
  D-Phenylalanine <=> Phenylpyruvate. D-Phenylalanine + 2-Oxoglutarate <=> Phenylpyruvate + D-Glutamate (R01582, EC 2.6.1.21). Catalysed by D-alanine transaminase: R1T39_09435.
  Phenethylamine <=> Phenylacetaldehyde. Phenethylamine + Oxygen + H2O <=> Phenylacetaldehyde + Ammonia + Hydrogen peroxide (R02613, EC 1.4.3.21). Catalysed by primary-amine oxidase: R1T39_04380.
